Glycine and Serine Metabolism in Bradyrhizobium erythrophlei MT12
Subsystem of EMBL GEMs Bradyrhizobium erythrophlei MT12, a genome-scale metabolic model of Bradyrhizobium erythrophlei MT12. It holds 10 reactions and 19 genes.
The model file names no subsystems; reactions are grouped by the subsystem or pathway that their identifiers have in BiGG, VMH, KEGG or MetaCyc, so a group may be only a fragment of its pathway.

reaction | equation | compartment | EC | gene rule | PMID
DSERDHr: D-serine dehydrogenase | NADP+ + D-Serine <-> 2-Aminomalonate semialdehyde + H+ + NADPH | cytosol | - | WP_092121265.1 or WP_092121680.1 | -
LSERDHr: L-serine dehydrogenase | NADP+ + L-Serine <-> 2-Aminomalonate semialdehyde + H+ + NADPH | cytosol | 1.1.1.276 | WP_092114676.1 or WP_092121265.1 or WP_092121680.1 | -
GLYCK2: Glycerate kinase | ATP + (R)-Glycerate -> D-Glycerate 2-phosphate + ADP + H+ | cytosol | 2.7.1.31 | WP_092119477.1 | -
PGCD: Phosphoglycerate dehydrogenase | 3-Phospho-D-glycerate + NAD+ -> 3-Phosphohydroxypyruvate + H+ + NADH | cytosol | 1.1.1.95 | WP_092114441.1 or WP_092117352.1 or WP_092117393.1 or WP_092124588.1 or WP_092124624.1 or WP_092125294.1 | -
PSERT: Phosphoserine transaminase | 3-Phosphohydroxypyruvate + L-Glutamate -> 2-Oxoglutarate + O-Phospho-L-serine | cytosol | 2.6.1.52 | WP_092117395.1 | -
PSP_L: Phosphoserine phosphatase (L-serine) | H2O + O-Phospho-L-serine -> Phosphate + L-Serine | cytosol | 3.1.3.3 | WP_092115849.1 | -
GHMT2r: Glycine hydroxymethyltransferase, reversible | L-Serine + 5,6,7,8-Tetrahydrofolate <-> Glycine + H2O + 5,10-Methylenetetrahydrofolate | cytosol | 2.1.2.1 | WP_092114730.1 or WP_092116620.1 | -
GLYAT: Glycine C-acetyltransferase | Acetyl-CoA + Glycine <-> L-2-Amino-3-oxobutanoate + CoA | cytosol | 2.3.1.37 | WP_092120453.1 | -
SERD_L: L-serine deaminase | L-Serine -> Ammonium + Pyruvate | cytosol | 4.3.1.19 | WP_092120486.1 or WP_092122155.1 or WP_092125975.1 | -
THRD: L-threonine dehydrogenase | NAD+ + L-Threonine -> L-2-Amino-3-oxobutanoate + H+ + NADH | cytosol | 1.1.1.103 | WP_092115583.1 | -